EMBL GEMs Rheinheimera nanhaiensis E407 8: Murein Biosynthesis
Organism: Rheinheimera nanhaiensis E407 8
12 reactions and 8 genes.
The model file names no subsystems; reactions are grouped by the subsystem or pathway that their identifiers have in BiGG, VMH, KEGG or MetaCyc, so a group may be only a fragment of its pathway.

1. Murein D,D-carboxypeptidase (murein5p3p) (periplasm) (MDDCP5pp), EC 3.4.16.4
   H2O + Two linked disacharide pentapeptide and tripeptide murein units (uncrosslinked, middle of chain) => D-Alanine + Two linked disacharide tetrapeptide and tripeptide murein units (uncrosslinked, middle of chain)  (periplasm)
   Genes: WP_008223892.1

2. Murein L,D-carboxypeptidase (murein4p3p) (periplasm) (MLDCP2Bpp), EC 3.4.17.13
   H2O + Two linked disacharide tetrapeptide and tripeptide murein units (uncrosslinked, middle of chain) => D-Alanine + Two linked disacharide tripeptide murein units (uncrosslinked, middle of chain)  (periplasm)

3. Murein polymerizing transglycosylase (MPTG)
   2 Undecaprenyl-diphospho-N-acetylmuramoyl-(N-acetylglucosamine)-L-ala-D-glu-meso-2,6-diaminopimeloyl-D-ala-D-ala [cytosol] => 2 H+ [cytosol] + 2 Undecaprenyl diphosphate [cytosol] + Two linked disacharide pentapeptide murein units (uncrosslinked, middle of chain) [periplasm]
   Genes: WP_008217914.1 or WP_008218302.1 or WP_008221062.1 or WP_040551357.1 or (WP_008217914.1 and WP_008219001.1) or (WP_008218302.1 and WP_008219001.1) or (WP_008219001.1 and WP_040551357.1)

4. Murein crosslinking transpeptidase 1A:(A2pm->D-ala) (periplasm) (MCTP1App)
   Two linked disacharide pentapeptide murein units (uncrosslinked, middle of chain) => D-Alanine + Two disacharide linked murein units, pentapeptide crosslinked tetrapeptide (A2pm->D-ala) (middle of chain)  (periplasm)
   Genes: WP_008217914.1 or WP_008218728.1 or WP_040551357.1 or WP_052027312.1

5. Murein D,D-carboxypeptidase (murein5px4p) (periplasm) (MDDCP1pp), EC 3.4.16.4
   H2O + Two disacharide linked murein units, pentapeptide crosslinked tetrapeptide (A2pm->D-ala) (middle of chain) => D-Alanine + Two disacharide linked murein units, tetrapeptide corsslinked tetrapeptide (A2pm->D-ala) (middle of chain)  (periplasm)
   Genes: WP_008223892.1

6. Murein crosslinking transpeptidase 1B:(A2pm->A2pm) (periplasm) (MCTP1Bpp)
   Two linked disacharide pentapeptide murein units (uncrosslinked, middle of chain) => D-Alanyl-D-alanine + Two disacharide linked murein units, pentapeptide corsslinked tripeptide (A2pm->A2pm) (middle of chain)  (periplasm)
   Genes: WP_008217914.1 or WP_040551357.1

7. Murein D,D-carboxypeptidase (murein5p5p) (periplasm) (MDDCP3pp), EC 3.4.16.4
   H2O + Two linked disacharide pentapeptide murein units (uncrosslinked, middle of chain) => D-Alanine + Two linked disacharide pentapeptide and tetrapeptide murein units (uncrosslinked, middle of chain)  (periplasm)
   Genes: WP_008223892.1

8. Murein D,D-carboxypeptidase (murein5p4p) (periplasm) (MDDCP4pp), EC 3.4.16.4
   H2O + Two linked disacharide pentapeptide and tetrapeptide murein units (uncrosslinked, middle of chain) => D-Alanine + Two linked disacharide tetrapeptide murein units (uncrosslinked, middle of chain)  (periplasm)
   Genes: WP_008223892.1

9. Murein L,D-carboxypeptidase (murein4p4p) (periplasm) (MLDCP1Bpp), EC 3.4.17.13
   H2O + Two linked disacharide tetrapeptide murein units (uncrosslinked, middle of chain) => D-Alanine + Two linked disacharide tetrapeptide and tripeptide murein units (uncrosslinked, middle of chain)  (periplasm)

10. Murein polymerizing transglycosylase 2 (three linked units) (MPTG2)
   Undecaprenyl-diphospho-N-acetylmuramoyl-(N-acetylglucosamine)-L-ala-D-glu-meso-2,6-diaminopimeloyl-D-ala-D-ala [cytosol] + Two linked disacharide pentapeptide murein units (uncrosslinked, middle of chain) [periplasm] => H+ [cytosol] + Undecaprenyl diphosphate [cytosol] + Three linked disacharide pentapeptide murein units (uncrosslinked, middle of chain) [periplasm]
   Genes: WP_008217914.1 or WP_008218302.1 or WP_008221062.1 or WP_040551357.1 or (WP_008217914.1 and WP_008219001.1) or (WP_008218302.1 and WP_008219001.1) or (WP_008219001.1 and WP_040551357.1)

11. Murein crosslinking transpeptidase 1A:(A2pm->D-ala) (periplasm) (MCTP2App)
   Three linked disacharide pentapeptide murein units (uncrosslinked, middle of chain) => 2 D-Alanine + Three disacharide linked murein units (pentapeptide crosslinked tetrapeptide (A2pm->D-ala) tetrapeptide corsslinked tetrapeptide (A2pm->D-ala)) (middle of chain)  (periplasm)
   Genes: WP_008217914.1 or WP_008218728.1 or WP_040551357.1 or WP_052027312.1

12. Murein D,D-carboxypeptidase (murein5px4px4p) (periplasm) (MDDCP2pp), EC 3.4.16.4
   H2O + Three disacharide linked murein units (pentapeptide crosslinked tetrapeptide (A2pm->D-ala) tetrapeptide corsslinked tetrapeptide (A2pm->D-ala)) (middle of chain) => D-Alanine + Three disacharide linked murein units (tetrapeptide crosslinked tetrapeptide (A2pm->D-ala) & tetrapeptide corsslinked tetrapeptide (A2pm->D-ala)) (middle of chain)  (periplasm)
   Genes: WP_008223892.1